Organism: Scytonema hofmannii PCC 7110. Proteins placed by automatic annotation (unreviewed entries).

Sub-pathway: CO(2) and NH(3) from urea (urease route)
Step 1 of 1: urease (EC 3.5.1.5). Genes: ureB (WA1_31155, A0A139X3C7), ureA (WA1_31160, A0A139X3D3), ureC (WA1_31150, A0A139X3G8)
  urea + 2 H2O + H(+) = hydrogencarbonate + 2 NH4(+) [RHEA:20557]

Pathway: urea degradation (nitrogen metabolism) in Scytonema hofmannii PCC 7110.
